D-glycero-D-manno-heptose 7-phosphate biosynthesis in Chitinophaga agri

Class: Carbohydrate biosynthesis. Proteins placed by automatic annotation (unreviewed entries).

Sub-pathway: D-glycero-alpha-D-manno-heptose 7-phosphate and D-glycero-beta-D-manno-heptose 7-phosphate from sedoheptulose 7-phosphate
Step 1 of 1: D-sedoheptulose-7-phosphate isomerase (EC 5.3.1.28). Genes: gmhA (GWR21_07430, A0A6B9ZFT6)
  2 D-sedoheptulose 7-phosphate = D-glycero-alpha-D-manno-heptose 7-phosphate + D-glycero-beta-D-manno-heptose 7-phosphate [RHEA:27489]
